# Cell cycle organisation > DNA replication > telomere replication > telomerase ribonucleoprotein complex > associated TERT:POT-interacting component ARM

Organism: Schrenkiella parvula
Source: MapMan bin assignment (PLAZA 5.0)

Genes assigned to this bin (1):
- Sp7g31680

Identifier: 13.2.5.1.3
Parent bin: Cell cycle organisation > DNA replication > telomere replication > telomerase ribonucleoprotein complex
